L-proline biosynthesis in Tenacibaculum holothuriorum

Class: Amino-acid biosynthesis. Proteins placed by automatic annotation (unreviewed entries).

Sub-pathway: L-proline from L-glutamate 5-semialdehyde
Step 1 of 1: pyrroline-5-carboxylate reductase (EC 1.5.1.2). Genes: proC (WH52_08595, A0A1Y2PC74)
  L-proline + NAD(+) = (S)-1-pyrroline-5-carboxylate + NADH + 2 H(+) [RHEA:14105]
  L-proline + NADP(+) = (S)-1-pyrroline-5-carboxylate + NADPH + 2 H(+) [RHEA:14109]

Not placed at a step:
Other members. Genes: rocD (WH52_00075, A0A1Y2PF85)
